Predicted complex BTNL3-CYP20A1-RNF44-SLC25A52
Organism: Homo sapiens
Complex Portal accession: CPX-10937

Components:
SLC25A52 (Mitochondrial nicotinamide adenine dinucleotide transporter SLC25A52, UniProt Q3SY17)
CYP20A1 (Cytochrome P450 20A1, UniProt Q6UW02)
BTNL3 (Butyrophilin-like protein 3, UniProt Q6UXE8)
RNF44 (RING finger protein 44, UniProt Q7L0R7)

hu.MAP: huMAP3_11203.1
Evidence: machine learning method evidence used in automatic assertion (ECO:0008004)